One subsystem of Gut microbiome atlas model msp_1402, a genome-scale metabolic model of unclassified Lachnospiraceae (metagenomic species pangenome msp_1402): 5 reactions.
The model file names no subsystems; reactions are grouped by the subsystem or pathway that their identifiers have in BiGG, VMH, KEGG or MetaCyc, so a group may be only a fragment of its pathway.

reaction | equation | compartment | EC | gene rule | PMID
L-Fuculose-1-phosphate lactaldehyde-lyase | L-Fuculose1-phosphate <=> Glycerone-phosphate + L-Lactaldehyde | cytosol | 4.1.2.17 | - | -
L-Rhamnulose-1-phosphate lactaldehyde-lyase | L-Rhamnulose 1-phosphate <=> Glycerone-phosphate + L-Lactaldehyde | cytosol | 4.1.2.19 | - | -
Protein-N(pai)-phosphohistidine:sugar N(pai)-phosphotransferase | H+ + D-Mannose + Protein N-pros-phosphohistidine => D-mannose-6-phosphate + Protein histidine | cytosol | 2.7.1.69 | - | -
Protein-N(pai)-phosphohistidine:sugar N(pai)-phosphotransferase | H+ + D-Fructose + Protein N-pros-phosphohistidine => D-fructose-1-phosphate + Protein histidine | cytosol | 2.7.1.69 | - | -
D-Fructose 1-phosphate D-glyceraldehyde-3-phosphate-lyase | D-fructose-1-phosphate => Glycerone-phosphate + D-Glyceraldehyde | cytosol | 4.1.2.13 | - | -

Subsystem: Fructose and mannose metabolism